# Butanoate metabolism - Pandoraea thiooxydans
KEGG pathway ptx00650
Organism: Pandoraea thiooxydans (Prokaryotes > Bacteria > Betaproteobacteria > Pandoraea)
Genes are placed on KEGG's reference pathway by orthology. The organism may not use every step.
Class: Metabolism > Carbohydrate metabolism

Ketone body biosynthesis, acetyl-CoA => acetoacetate/3-hydroxybutyrate/acetone (module M00088, partly present):
Step 1: Acetyl-CoA <=> Acetoacetyl-CoA. 2 Acetyl-CoA <=> CoA + Acetoacetyl-CoA (R00238, EC 2.3.1.9). Catalysed by acetyl-CoA C-acetyltransferase: ABW99_01255, ABW99_03770, ABW99_03795, ABW99_04050, ABW99_04305, ABW99_14875.
Step 2: Acetoacetyl-CoA + Acetyl-CoA => (S)-3-Hydroxy-3-methylglutaryl-CoA. Reaction R01978. No gene is listed for this step.
Step 3: (S)-3-Hydroxy-3-methylglutaryl-CoA => Acetoacetate + Acetyl-CoA. (S)-3-Hydroxy-3-methylglutaryl-CoA <=> Acetyl-CoA + Acetoacetate (R01360, EC 4.1.3.4). Catalysed by hydroxymethylglutaryl-CoA lyase: ABW99_14950, ABW99_15180.
Step 4: Acetoacetate <=> (R)-3-Hydroxybutanoate. (R)-3-Hydroxybutanoate + NAD+ <=> Acetoacetate + NADH + H+ (R01361, EC 1.1.1.30). Catalysed by 3-hydroxybutyrate dehydrogenase: ABW99_07695, ABW99_09940.
Step 5: From the product of step 3: Acetoacetate => Acetone. Acetoacetate <=> Acetone + CO2 (R01366, EC 4.1.1.4). Catalysed by acetoacetate decarboxylase: ABW99_09945.

Further reactions:
* Succinate semialdehyde => Succinate. Succinate semialdehyde + NAD+ + H2O <=> Succinate + NADH + H+ (R00713, EC 1.2.1.16). Catalysed by succinate-semialdehyde dehydrogenase / glutarate-semialdehyde dehydrogenase: gabD (ABW99_04255), ABW99_09525, gabD (ABW99_19870), ABW99_20655, gabD (ABW99_20660).
* Succinate semialdehyde => Succinate. Succinate semialdehyde + NADP+ + H2O <=> Succinate + NADPH + H+ (R00714, EC 1.2.1.16, 1.2.1.79). Catalysed by succinate-semialdehyde dehydrogenase / glutarate-semialdehyde dehydrogenase: gabD, ABW99_09525, ABW99_20655.
* Acetoacetate <=> Acetoacetyl-CoA. Succinyl-CoA + Acetoacetate <=> Succinate + Acetoacetyl-CoA (R00410, EC 2.8.3.5). Catalysed by 3-oxoacid CoA-transferase subunit A: ABW99_10405; 3-oxoacid CoA-transferase subunit B: ABW99_10400.
* Propan-2-ol <=> Acetone. Propan-2-ol + NAD+ <=> Acetone + NADH + H+ (R10703, EC 1.1.1.-). Catalysed by alcohol dehydrogenase: ABW99_07200.
* Succinate <=> Fumarate. Quinone + Succinate <=> Hydroquinone + Fumarate (R02164, EC 1.3.5.1). Catalysed by succinate dehydrogenase flavoprotein subunit: ABW99_10165; succinate dehydrogenase iron-sulfur subunit: ABW99_04650, ABW99_10160; succinate dehydrogenase cytochrome b subunit: ABW99_10175; succinate dehydrogenase membrane anchor subunit: ABW99_10170; succinate dehydrogenase flavoprotein subunit: ABW99_10945; succinate dehydrogenase iron-sulfur subunit: ABW99_10905; succinate dehydrogenase subunit C: ABW99_10910; succinate dehydrogenase subunit D: ABW99_10915.
* (R)-Malate <=> Pyruvate. (R)-Malate + NAD+ <=> Pyruvate + CO2 + NADH + H+ (R00215, EC 1.1.1.83). Catalysed by tartrate dehydrogenase/decarboxylase / D-malate dehydrogenase: ABW99_08995.
* Pyruvate => (S)-2-Acetolactate. (S)-2-Acetolactate + CO2 <=> 2 Pyruvate (R00226, EC 2.2.1.6). Catalysed by acetolactate synthase I/II/III large subunit: ABW99_02445, ABW99_06525, ABW99_12565, ABW99_17625, ABW99_20615; acetolactate synthase I/III small subunit: ABW99_02450.
* Butanoyl-CoA => Crotonoyl-CoA. Butanoyl-CoA + FAD <=> FADH2 + Crotonoyl-CoA (R01175, EC 1.3.8.1). Catalysed by butyryl-CoA dehydrogenase: ABW99_14880.
* Crotonoyl-CoA <=> (S)-3-Hydroxybutanoyl-CoA. (S)-3-Hydroxybutanoyl-CoA <=> Crotonoyl-CoA + H2O (R03026, EC 4.2.1.17). Catalysed by enoyl-CoA hydratase: ABW99_04275, ABW99_18775.
* (S)-3-Hydroxybutanoyl-CoA <=> Acetoacetyl-CoA. (S)-3-Hydroxybutanoyl-CoA + NAD+ <=> Acetoacetyl-CoA + NADH + H+ (R01975, EC 1.1.1.35). Catalysed by 3-hydroxyacyl-CoA dehydrogenase: ABW99_06320, ABW99_13810.
* (S)-3-Hydroxybutanoyl-CoA <=> Acetoacetyl-CoA. (S)-3-Hydroxybutanoyl-CoA + NADP+ <=> Acetoacetyl-CoA + NADPH + H+ (R01976, EC 1.1.1.157). Catalysed by 3-hydroxybutyryl-CoA dehydrogenase: ABW99_10250, ABW99_15040.
* (R)-3-Hydroxybutanoyl-CoA <=> Acetoacetyl-CoA. (R)-3-Hydroxybutanoyl-CoA + NADP+ <=> Acetoacetyl-CoA + NADPH + H+ (R01977, EC 1.1.1.36). Catalysed by acetoacetyl-CoA reductase: ABW99_03775, ABW99_07170.
* (R)-3-Hydroxybutanoyl-CoA <=> Poly-beta-hydroxybutyrate. n (R)-3-Hydroxybutanoyl-CoA <=> Poly-beta-hydroxybutyrate + n CoA (R04254, EC 2.3.1.304). Catalysed by poly[(R)-3-hydroxyalkanoate] polymerase subunit PhaC: ABW99_03765.
* Poly-beta-hydroxybutyrate <=> (R)-3-((R)-3-Hydroxybutanoyloxy)butanoate. Poly-beta-hydroxybutyrate + H2O <=> Poly[(R)-3-hydroxybutanoate]x + (R)-3-((R)-3-Hydroxybutanoyloxy)butanoate (R05118, EC 3.1.1.75). Catalysed by poly(3-hydroxybutyrate) depolymerase: ABW99_03020.
* 4-Hydroxybutanoic acid <=> Succinate semialdehyde. 4-Hydroxybutanoic acid + NAD+ <=> Succinate semialdehyde + NADH + H+ (R01644, EC 1.1.1.61). Catalysed by 4-hydroxybutyrate dehydrogenase: ABW99_06350.
* Maleic acid <=> Fumarate (R01087, EC 5.2.1.1). Catalysed by maleate isomerase: ABW99_04230, ABW99_15290.
* 2-Hydroxyglutarate <=> 2-Hydroxyglutaryl-CoA. Acetyl-CoA + 2-Hydroxyglutarate <=> Acetate + 2-Hydroxyglutaryl-CoA (R04000, EC 2.8.3.12). Catalysed by glutaconate CoA-transferase, subunit A: ABW99_05905; glutaconate CoA-transferase, subunit B: ABW99_05910.
